Protein biosynthesis > organelle machinery > plastidial ribosome > small ribosomal subunit proteome > component psPSRP4
Sequoiadendron giganteum, MapMan bin assignment (PLAZA 5.0)

Identifier: 17.7.2.2.24
Parent bin: Protein biosynthesis > organelle machinery > plastidial ribosome > small ribosomal subunit proteome

Genes assigned to this bin (2):
- SEGI_38672
- SEGI_10938
